# Photosynthesis > photophosphorylation > cytochrome b6/f complex > assembly > CCB cytochrome b6 maturation system (system IV)

Organism: Punica granatum
Source: MapMan bin assignment (PLAZA 5.0)

Photosynthesis > photophosphorylation > cytochrome b6/f complex > assembly > CCB cytochrome b6 maturation system (system IV) > assembly factor (CCB1) (1):
PGR142G1470

Photosynthesis > photophosphorylation > cytochrome b6/f complex > assembly > CCB cytochrome b6 maturation system (system IV) > assembly factor (CCB3) (1):
PGR142G2203

Photosynthesis > photophosphorylation > cytochrome b6/f complex > assembly > CCB cytochrome b6 maturation system (system IV) > assembly factor (CCB4) (1):
PGR102G0681

Identifier: 1.1.2.9.1
Parent bin: Photosynthesis > photophosphorylation > cytochrome b6/f complex > assembly
Child terms with annotated genes: Photosynthesis > photophosphorylation > cytochrome b6/f complex > assembly > CCB cytochrome b6 maturation system (system IV) > assembly factor (CCB1) (1); Photosynthesis > photophosphorylation > cytochrome b6/f complex > assembly > CCB cytochrome b6 maturation system (system IV) > assembly factor (CCB3) (1); Photosynthesis > photophosphorylation > cytochrome b6/f complex > assembly > CCB cytochrome b6 maturation system (system IV) > assembly factor (CCB4) (1)
